FMN biosynthesis in Bradyrhizobium sacchari

Class: Cofactor biosynthesis. Proteins placed by automatic annotation (unreviewed entries).

Sub-pathway: FMN from riboflavin (ATP route)
Step 1 of 1: riboflavin kinase (EC 2.7.1.26); FAD synthase (EC 2.7.7.2). Genes: FBZ95_104454 (A0A560K6L7)
  riboflavin + ATP = FMN + ADP + H(+) [RHEA:14357]
  FMN + ATP + H(+) = FAD + diphosphate [RHEA:17237]
